Organism: Erigeron canadensis
Source: MapMan bin assignment (PLAZA 5.0)

Genes assigned to this bin (5):
ECA248G2026, ECA234G4416, ECA236G2327, ECA240G3134, ECA234G3835

MapMan bin: Solute transport > carrier-mediated transport > MFS superfamily > OCT family > nicotinate transporter (NiaP)
Identifier: 24.2.2.3.1
Parent bin: Solute transport > carrier-mediated transport > MFS superfamily > OCT family
